Pathway: Propanoate metabolism - Luteitalea pratensis
KEGG pathway abac00640
Organism: Luteitalea pratensis (Prokaryotes > Bacteria > Acidobacteriota > Luteitalea)
Projected from a reference pathway through KEGG orthologs, so not all of it need apply to this organism.
Class: Metabolism > Carbohydrate metabolism

## Propanoyl-CoA metabolism, propanoyl-CoA => succinyl-CoA (module M00741, partly present)
1) Propanoyl-CoA => (S)-Methylmalonyl-CoA. ATP + Propanoyl-CoA + HCO3- <=> ADP + Orthophosphate + (S)-Methylmalonyl-CoA (R01859, EC 6.4.1.3). Catalysed by propionyl-CoA carboxylase beta subunit: accD5 (LuPra_05471).
2) (S)-Methylmalonyl-CoA <=> (R)-Methylmalonyl-CoA. (R)-Methylmalonyl-CoA <=> (S)-Methylmalonyl-CoA (R02765, EC 5.1.99.1). Catalysed by methylmalonyl-CoA/ethylmalonyl-CoA epimerase: LuPra_01453.
3) (R)-Methylmalonyl-CoA <=> Succinyl-CoA (R00833, EC 5.4.99.2). Catalysed by methylmalonyl-CoA mutase: mutB (LuPra_01454); methylmalonyl-CoA mutase, N-terminal domain: scpA_3 (LuPra_04495); methylmalonyl-CoA mutase, C-terminal domain: scpA_2 (LuPra_04494).

## Further reactions
3-Oxopropanoate => Acetyl-CoA. 3-Oxopropanoate + CoA + NAD+ <=> Acetyl-CoA + CO2 + NADH + H+ (R00705, EC 1.2.1.18, 1.2.1.27). Catalysed by malonate-semialdehyde dehydrogenase (acetylating) / methylmalonate-semialdehyde dehydrogenase: iolA (LuPra_00913).
3-Oxopropanoate => Acetyl-CoA. 3-Oxopropanoate + CoA + NADP+ <=> Acetyl-CoA + CO2 + NADPH + H+ (R00706, EC 1.2.1.18). Catalysed by malonate-semialdehyde dehydrogenase (acetylating) / methylmalonate-semialdehyde dehydrogenase: iolA.
Oxaloacetate + Propanoyl-CoA <=> 2-Methylcitrate. 2-Methylcitrate + CoA <=> Propanoyl-CoA + Oxaloacetate + H2O (R00931, EC 2.3.3.5). Catalysed by 2-methylcitrate synthase: citZ (LuPra_05874).
(Z)-But-2-ene-1,2,3-tricarboxylate <=> (2S,3R)-3-Hydroxybutane-1,2,3-tricarboxylate. (2S,3R)-3-Hydroxybutane-1,2,3-tricarboxylate <=> (Z)-But-2-ene-1,2,3-tricarboxylate + H2O (R04425, EC 4.2.1.99). Catalysed by aconitate hydratase A / 2-methylisocitrate dehydratase: acn (LuPra_04632).
Propanoyl-CoA <=> Propionyladenylate. Propionyladenylate + CoA <=> AMP + Propanoyl-CoA (R00926, EC 6.2.1.1). Catalysed by acetyl-CoA synthetase: acsA (LuPra_00509).
Propionyladenylate <=> Propanoate. ATP + Propanoate <=> Diphosphate + Propionyladenylate (R01354, EC 6.2.1.1). Catalysed by acetyl-CoA synthetase: acsA.
Propanoyl phosphate <=> Propanoyl-CoA. Propanoyl-CoA + Orthophosphate <=> Propanoyl phosphate + CoA (R00921, EC 2.3.1.8). Catalysed by phosphate acetyltransferase: pta (LuPra_02218).
2-Oxobutanoate <=> Propanoyl-CoA. 2-Oxobutanoate + CoA <=> Propanoyl-CoA + Formate (R06987, EC 2.3.1.54). Catalysed by formate C-acetyltransferase: pflB (LuPra_02216).
Thiamin diphosphate + 2-Oxobutanoate => 2-(alpha-Hydroxypropyl)thiamine diphosphate. 2-Oxobutanoate + Thiamin diphosphate <=> 2-(alpha-Hydroxypropyl)thiamine diphosphate + CO2 (R10996, EC 1.2.4.4). Catalysed by 2-oxoisovalerate dehydrogenase E1 component: bfmBAB (LuPra_05932).
2-(alpha-Hydroxypropyl)thiamine diphosphate + Enzyme N6-(lipoyl)lysine <=> Enzyme N6-(S-propyldihydrolipoyl)lysine + Thiamin diphosphate (R10997, EC 1.2.4.4). Catalysed by 2-oxoisovalerate dehydrogenase E1 component: bfmBAB.
Enzyme N6-(dihydrolipoyl)lysine => Enzyme N6-(lipoyl)lysine. Enzyme N6-(dihydrolipoyl)lysine + NAD+ <=> Enzyme N6-(lipoyl)lysine + NADH + H+ (R07618, EC 1.8.1.4). Catalysed by dihydrolipoyl dehydrogenase: lpdA (LuPra_04691), lpdG (LuPra_06037).
Propanoate <=> Propanoyl phosphate. ATP + Propanoate <=> ADP + Propanoyl phosphate (R01353, EC 2.7.2.1). Catalysed by acetate kinase: ackA (LuPra_02217).
beta-Alanine <=> 3-Oxopropanoate. beta-Alanine + 2-Oxoglutarate <=> 3-Oxopropanoate + L-Glutamate (R00908, EC 2.6.1.19). Catalysed by 4-aminobutyrate aminotransferase: dat_2 (LuPra_04375).
Acetyl-CoA => Malonyl-CoA. ATP + Acetyl-CoA + HCO3- <=> ADP + Orthophosphate + Malonyl-CoA (R00742, EC 6.4.1.2). Catalysed by acetyl-CoA carboxylase, biotin carboxylase subunit: accC (LuPra_04175), accA1_2 (LuPra_05470); acetyl-CoA carboxylase carboxyl transferase subunit alpha: accA (LuPra_03530); acetyl-CoA carboxylase carboxyl transferase subunit beta: accD (LuPra_05850); acetyl-CoA carboxylase biotin carboxyl carrier protein: accB (LuPra_04176).
(S)-Methylmalonate semialdehyde => Propanoyl-CoA. (S)-Methylmalonate semialdehyde + CoA + NAD+ <=> Propanoyl-CoA + CO2 + NADH + H+ (R00935, EC 1.2.1.27). Catalysed by malonate-semialdehyde dehydrogenase (acetylating) / methylmalonate-semialdehyde dehydrogenase: iolA.
Succinate <=> Succinyl-CoA. ATP + Succinate + CoA <=> ADP + Orthophosphate + Succinyl-CoA (R00405, EC 6.2.1.5). Catalysed by succinyl-CoA synthetase alpha subunit: sucD (LuPra_04157); succinyl-CoA synthetase beta subunit: sucC (LuPra_04158).
